A KEGG organism pathway
Organism: Leptospirillum sp. Group II (Prokaryotes > Bacteria > Nitrospirota > Leptospirillum)
Derived from the reference map by orthology, which does not show that the pathway is active here.

## Genes
  ABH19_05245: preprotein translocase subunit SecY [K03076]
  ABH19_05090: preprotein translocase (SecE) [K03073]
  ABH19_00345: preprotein translocase subunit SecG [K03075]
  ABH19_07620: preprotein translocase subunit SecD [K03072]
  ABH19_07615: preprotein translocase subunit SecF [K03074]
  ABH19_07625: preprotein translocase subunit YajC [K03210]
  ABH19_13450: membrane protein [K03217]
  ABH19_09030: preprotein translocase subunit SecA [K03070; EC 7.4.2.8]
  ABH19_08195: signal recognition particle [K03106; EC 3.6.5.4]
  ABH19_08465: cell division protein (FtsY) [K03110]
  ABH19_09785: preprotein translocase subunit TatA [K03116]
  ABH19_11585: hypothetical protein [K03117]
  ABH19_11580: preprotein translocase [K03118]
  ABH19_09905: signal peptidase I [K03100; EC 3.4.21.89]
  ABH19_13325: signal peptidase II [K03101; EC 3.4.23.36]

Name of this pathway: Protein export - Leptospirillum sp. Group II
KEGG pathway leg03060
Class: Genetic Information Processing > Folding, sorting and degradation

The protein export is the active transport of proteins from the cytoplasm to the exterior of the cell, or to the periplasmic compartment in Gram-negative bacteria. The sec dependent pathway is the general protein export system that transports newly synthesized proteins into or across the cell membrane. The translocation channel is formed from a conserved trimeric membrane protein complex, called the Sec61/SecY complex. The twin-arginine translocation (Tat) pathway is another protein transport system that transports folded proteins in bacteria, archaea, and chloroplasts. Many Tat systems comprise three functionally different membrane proteins, TatA, TatB, and TatC, but TatA and TatE seem to have overlapping functions, with TatA having by far the more important role.
